L-isoleucine biosynthesis in Halococcus salifodinae DSM 8989

Class: Amino-acid biosynthesis. Proteins placed by automatic annotation (unreviewed entries).

Sub-pathway: L-isoleucine from 2-oxobutanoate
Step 1 of 4: acetolactate synthase (EC 2.2.1.6). Genes: C450_10453 (M0N3L9)
  2 pyruvate + H(+) = (2S)-2-acetolactate + CO2 [RHEA:25249]
Step 2 of 4: ketol-acid reductoisomerase (NADP(+)) (EC 1.1.1.86); ketol-acid reductoisomerase [NAD(P)(+)] (EC 1.1.1.383); ketol-acid reductoisomerase (NAD(+)) (EC 1.1.1.382). Genes: ilvC (C450_10443, M0N784)
  (2R)-2,3-dihydroxy-3-methylbutanoate + NADP(+) = (2S)-2-acetolactate + NADPH + H(+) [RHEA:22068]
  (2R,3R)-2,3-dihydroxy-3-methylpentanoate + NADP(+) = (S)-2-ethyl-2-hydroxy-3-oxobutanoate + NADPH + H(+) [RHEA:13493]
  (2R)-2,3-dihydroxy-3-methylbutanoate + NAD(+) = (2S)-2-acetolactate + NADH + H(+) [RHEA:30627]
Step 3 of 4: dihydroxy-acid dehydratase (EC 4.2.1.9). Genes: ilvD (C450_09267, M0NA35)
  (2R,3R)-2,3-dihydroxy-3-methylpentanoate = (S)-3-methyl-2-oxopentanoate + H2O [RHEA:27694]
  (2R)-2,3-dihydroxy-3-methylbutanoate = 3-methyl-2-oxobutanoate + H2O [RHEA:24809]
Step 4 of 4: branched-chain-amino-acid transaminase (EC 2.6.1.42). Genes: ilvE (C450_02444, M0NET1)
  L-leucine + 2-oxoglutarate = 4-methyl-2-oxopentanoate + L-glutamate [RHEA:18321]
  L-isoleucine + 2-oxoglutarate = (S)-3-methyl-2-oxopentanoate + L-glutamate [RHEA:24801]
  L-valine + 2-oxoglutarate = 3-methyl-2-oxobutanoate + L-glutamate [RHEA:24813]

Not placed at a step:
Other members. Genes: C450_13777 (M0N214), C450_10448 (M0N3T4), C450_06545 (M0N8T8)
